A KEGG organism pathway
Organism: Streptomyces hygroscopicus subsp. jinggangensis TL01 (Prokaryotes > Bacteria > Actinomycetota > Streptomyces)
Projected from a reference pathway through KEGG orthologs, so not all of it need apply to this organism.

## Reactions
- Anthraniloyl-CoA => 2-Methylquinolin-4-ol. Anthraniloyl-CoA + 2 Malonyl-CoA <=> 2-Methylquinolin-4-ol + 3 CO2 + 3 CoA (R12049, EC 2.3.1.-). Catalysed by acyl carrier protein: SHJGH_0141, SHJGH_1096, SHJGH_1477, SHJGH_3643, SHJGH_5682, SHJGH_5697, SHJGH_8519.
- 1-Deoxypentalenate => Pentalenate. 1-Deoxypentalenate + Reduced ferredoxin + Oxygen <=> Pentalenate + Oxidized ferredoxin + H2O (R10158, EC 1.14.15.11). Catalysed by pentalenic acid synthase: SHJGH_7847.
- O-Phospho-L-serine => N-[(2S)-2-Amino-2-carboxyethyl]-L-glutamate. O-Phospho-L-serine + L-Glutamate <=> N-[(2S)-2-Amino-2-carboxyethyl]-L-glutamate + Orthophosphate (R11705, EC 2.5.1.140). Catalysed by N-(2-amino-2-carboxyethyl)-L-glutamate synthase: SHJGH_1431, SHJGH_5691, SHJGH_6819.

The pathway described above: Biosynthesis of various antibiotics - Streptomyces hygroscopicus subsp. jinggangensis TL01
KEGG pathway sho00998
Class: Metabolism > Biosynthesis of other secondary metabolites
